One subsystem of EMBL GEMs Actinomadura meyerae DSM 44715, a genome-scale metabolic model of Actinomadura meyerae DSM 44715: 33 reactions and 19 genes.
The model file names no subsystems; reactions are grouped by the subsystem or pathway that their identifiers have in BiGG, VMH, KEGG or MetaCyc, so a group may be only a fragment of its pathway.

1. Arsenate reductase, EC 1.20.4.1
   Arsenate + 2 Reduced glutathione -> Arsenite + Oxidized glutathione + H2O  (cytosol)
   Genes: WP_089324073.1

2. Chloride transport out via proton antiport (2:1) (periplasm)
   H+ [cytosol] + 2 Chloride [periplasm] -> 2 Chloride [cytosol] + H+ [periplasm]

3. Cobalt (Co+2) transport out via proton antiport (periplasm)
   Co2+ [cytosol] + H+ [periplasm] -> H+ [cytosol] + Co2+ [periplasm]
   Genes: WP_089326067.1 or WP_089330926.1

4. Cuprous Oxidase (Cu+1), EC 1.16.3
   4 Cu+ + 4 H+ + O2 -> 4 Cu2+ + 2 H2O  (periplasm)
   Genes: WP_089326087.1

5. Glycosyl transferase
   Enterochelin + UDPglucose -> H+ + UDP + Enterobactin monoglycosylated  (cytosol)
   Genes: WP_089329594.1 or WP_089329601.1

6. Glycosyl transferase
   UDPglucose + Enterobactin monoglycosylated -> H+ + UDP + Salmochelin-S4  (cytosol)
   Genes: WP_089329594.1 or WP_089329601.1

7. FMNH2-dependent monooxygenase, EC 1.14.14.5
   Reduced FMN + Isethionic acid + O2 -> FMN + Glycolaldehyde + H+ + H2O + Sulfite  (cytosol)
   Genes: WP_089325347.1

8. FMNH2-dependent monooxygenase (methanesulfonate), EC 1.14.14.5
   Reduced FMN + Methanesulfonate + O2 -> Formaldehyde + FMN + H+ + H2O + Sulfite  (cytosol)
   Genes: WP_089325347.1

9. FMNH2-dependent monooxygenase (ethanesulfonate)
   Ethanesulfonate + Reduced FMN + O2 -> Acetaldehyde + FMN + H+ + H2O + Sulfite  (cytosol)
   Genes: WP_089325347.1

10. FMNH2-dependent monooxygenase (butanesulfonate), EC 1.14.14.5
   Butanesulfonate + Reduced FMN + O2 -> Butanal + FMN + H+ + H2O + Sulfite  (cytosol)
   Genes: WP_089325347.1

11. FMNH2-dependent monooxygenase (sulfoacetate)
   Reduced FMN + O2 + Sulfoacetate -> FMN + Glyoxylate + H+ + H2O + Sulfite  (cytosol)
   Genes: WP_089325347.1

12. Enterochelin transport (secretion periplasm)
   Enterochelin [periplasm] + H+ [periplasm] -> H+ [cytosol] + Enterochelin [extracellular space]

13. Magnesium (Mg+2) ABC transporter (ubtake, periplasm), EC 3.6.3.2
   ATP [cytosol] + H2O [cytosol] + Magnesium [periplasm] -> ADP [cytosol] + H+ [cytosol] + Magnesium [cytosol] + Phosphate [cytosol]
   Genes: WP_089325357.1

14. Sodium proton antiporter (H:NA is 2) (periplasm)
   Sodium [cytosol] + 2 H+ [periplasm] -> 2 H+ [cytosol] + Sodium [periplasm]
   Genes: WP_089329895.1

15. Sodium transport out via proton antiport (cytoplasm to periplasm)
   Sodium [cytosol] + H+ [periplasm] -> H+ [cytosol] + Sodium [periplasm]
   Genes: WP_089325769.1 or WP_089327043.1

16. Ammonia reversible transport (periplasm)
   Ammonium [periplasm] <-> Ammonium [cytosol]
   Genes: none (spontaneous)

17. Nickle (Ni+2) transport out via proton antiport (periplasm)
   Nickel [cytosol] + H+ [periplasm] -> H+ [cytosol] + Nickel [periplasm]
   Genes: WP_089326067.1 or WP_089330926.1

18. O2 transport via diffusion (periplasm)
   O2 [periplasm] <-> O2 [cytosol]
   Genes: none (spontaneous)

19. Phosphate reversible transport via symport (periplasm)
   H+ [periplasm] + Phosphate [periplasm] <-> H+ [cytosol] + Phosphate [cytosol]
   Genes: WP_089327900.1

20. Salmochelin S4 transport secretion periplasm
   H+ [periplasm] + Salmochelin-S4 [periplasm] -> H+ [cytosol] + Salmochelin-S4 [extracellular space]

21. Sulfate transport in via proton symport (periplasm to cytoplasm)
   H+ [periplasm] + Sulfate [periplasm] -> H+ [cytosol] + Sulfate [cytosol]

22. Thiosulfate transport via ABC system (periplasm), EC 3.6.3.25
   ATP [cytosol] + H2O [cytosol] + Thiosulfate [periplasm] -> ADP [cytosol] + H+ [cytosol] + Phosphate [cytosol] + Thiosulfate [cytosol]

23. Cadmium (Cd+2) transport out via proton antiport (periplasm)
   Cadmium [cytosol] + H+ [periplasm] -> H+ [cytosol] + Cadmium [periplasm]
   Genes: WP_089326067.1 or WP_089330926.1

24. Cadmium (+2) transport in via permease (no H+)
   Cadmium [periplasm] -> Cadmium [cytosol]

25. Iron (II) transport via ABC system (periplasm)
   ATP [cytosol] + H2O [cytosol] + Fe2+ [periplasm] -> ADP [cytosol] + Fe2+ [cytosol] + H+ [cytosol] + Phosphate [cytosol]
   Genes: WP_089328686.1

26. Iron (Fe+2) transport out via proton antiport (periplasm)
   Fe2+ [cytosol] + H+ [periplasm] -> H+ [cytosol] + Fe2+ [periplasm]
   Genes: WP_089330926.1

27. Ferroxidase, EC 1.16.3.1
   4 Fe2+ + 4 H+ + O2 -> 4 Fe3+ + 2 H2O  (periplasm)
   Genes: WP_089326087.1

28. Potassium transport in via proton symport (periplasm)
   H+ [periplasm] + Potassium [periplasm] -> H+ [cytosol] + Potassium [cytosol]
   Genes: WP_089323961.1 or WP_089325657.1

29. Potassium transport out via proton antiport (periplasm)
   Potassium [cytosol] + H+ [periplasm] -> H+ [cytosol] + Potassium [periplasm]
   Genes: WP_089326799.1

30. Manganese (Mn+2) transport out via proton antiport (periplasm)
   Mn2+ [cytosol] + H+ [periplasm] -> H+ [cytosol] + Mn2+ [periplasm]
   Genes: WP_089326067.1 or WP_089330926.1

31. Manganese Mn2 transport via ABC system periplasm, EC 3.6.3.35
   ATP [cytosol] + H2O [cytosol] + Mn2+ [periplasm] -> ADP [cytosol] + H+ [cytosol] + Mn2+ [cytosol] + Phosphate [cytosol]
   Genes: WP_089323854.1 and WP_089323855.1 and WP_089324258.1

32. Zinc (Zn+2) transport out via proton antiport (periplasm)
   Zinc [cytosol] + H+ [periplasm] -> H+ [cytosol] + Zinc [periplasm]
   Genes: WP_089326067.1 or WP_089330926.1

33. Zinc (Zn+2) transport via ABC system (periplasm), EC 3.6.3.5
   ATP [cytosol] + H2O [cytosol] + Zinc [periplasm] -> ADP [cytosol] + H+ [cytosol] + Phosphate [cytosol] + Zinc [cytosol]
   Genes: WP_089323854.1 and WP_089323855.1 and WP_089324258.1

Genes: WP_089324073.1, WP_089326067.1, WP_089330926.1, WP_089326087.1, WP_089329594.1, WP_089329601.1, WP_089325347.1, WP_089328686.1, WP_089323961.1, WP_089325657.1, WP_089326799.1, WP_089325357.1, WP_089323854.1, WP_089323855.1, WP_089324258.1, WP_089329895.1, WP_089325769.1, WP_089327043.1, WP_089327900.1

Subsystem: Inorganic Ion Transport and Metabolism